Quorum sensing - Neobacillus novalis
KEGG pathway nnv02024
Organism: Neobacillus novalis (Prokaryotes > Bacteria > Bacilli > Neobacillus)
The steps and any description are KEGG's general ones. This genome's genes are matched to them by orthology.
Class: Cellular Processes > Cellular community - prokaryotes

Interactions and regulation (reference wiring, genes placed by orthology):
Key: -> activation, -| inhibition, => induced expression, =| repressed expression, --- binding, -+- dissociation, ..> indirect effect, -/- lost interaction, ... state change.
QNH39_20930 [luxS] is linked to R-THMF (relation type not given)
R-THMF is linked to QNH39_14480 [lsrR] (relation type not given)
QNH39_14480 [lsrR] =| QNH39_14475 [lsrA]; lsrB; QNH39_14470 [lsrC]; QNH39_14465 [lsrD]; lsrF; lsrK; QNH39_14480 [lsrR]
QNH39_27115 [spo0F] -> spo0A (phosphorylation)
QNH39_19730 [spo0B] -> spo0A (phosphorylation)

Genes:
QNH39_20930: S-ribosylhomocysteine lyase [K07173; EC 4.4.1.21]
hfq (QNH39_10170): RNA chaperone Hfq [K03666]
trpE (QNH39_16585): anthranilate synthase component I [K01657; EC 4.1.3.27]
QNH39_16580: aminodeoxychorismate/anthranilate synthase component II [K01658; EC 4.1.3.27]
QNH39_21390: response regulator transcription factor [K07667]
QNH39_02780: glutamate decarboxylase [K01580; EC 4.1.1.15]
lsrB (QNH39_14460): autoinducer 2 ABC transporter substrate-binding protein LsrB [K10555]
QNH39_14470: sugar ABC transporter permease [K10556]
QNH39_14465: autoinducer 2 import system permease LsrD [K10557]
QNH39_14475: sugar ABC transporter ATP-binding protein [K10558]
lsrK (QNH39_14485): autoinducer-2 kinase [K11216; EC 2.7.1.189]
QNH39_14480: sugar-binding domain-containing protein [K11531]
lsrF (QNH39_14455): 3-hydroxy-5-phosphonooxypentane-2,4-dione thiolase [K08321; EC 2.3.1.245]
QNH39_12600: ABC transporter substrate-binding protein [K02055]
QNH39_25845: extracellular solute-binding protein [K02055]
QNH39_08370: ABC transporter substrate-binding protein [K02055]
QNH39_12585: ABC transporter permease subunit [K02053]
QNH39_25830: ABC transporter permease [K02053]
QNH39_08380: spermidine/putrescine ABC transporter permease [K02053]
QNH39_12590: ABC transporter permease subunit [K02054]
QNH39_25835: ABC transporter permease [K02054]
QNH39_08375: ABC transporter permease subunit [K02054]
QNH39_12580: ABC transporter ATP-binding protein [K02052]
QNH39_25840: ABC transporter ATP-binding protein [K02052]
QNH39_10575: branched-chain amino acid ABC transporter substrate-binding protein [K01999]
QNH39_15035: ABC transporter substrate-binding protein [K01999]
QNH39_21200: branched-chain amino acid ABC transporter substrate-binding protein [K01999]
QNH39_21315: substrate-binding domain-containing protein [K01999]
QNH39_27485: ABC transporter substrate-binding protein [K01999]
QNH39_10580: branched-chain amino acid ABC transporter permease [K01997]
QNH39_15065: branched-chain amino acid ABC transporter permease [K01997]
QNH39_21205: branched-chain amino acid ABC transporter permease [K01997]
QNH39_21300: branched-chain amino acid ABC transporter permease [K01997]
QNH39_27480: branched-chain amino acid ABC transporter permease [K01997]
QNH39_10585: branched-chain amino acid ABC transporter permease [K01998]
QNH39_15060: branched-chain amino acid ABC transporter permease [K01998]
QNH39_21210: branched-chain amino acid ABC transporter permease [K01998]
QNH39_21295: branched-chain amino acid ABC transporter permease [K01998]
QNH39_27475: branched-chain amino acid ABC transporter permease [K01998]
QNH39_10590: ABC transporter ATP-binding protein [K01995]
QNH39_15055: ABC transporter ATP-binding protein [K01995]
QNH39_21215: ABC transporter ATP-binding protein [K01995]
QNH39_21310: ABC transporter ATP-binding protein [K01995]
QNH39_27470: ABC transporter ATP-binding protein [K01995]
QNH39_10595: ABC transporter ATP-binding protein [K01996]
QNH39_15050: ABC transporter ATP-binding protein [K01996]
QNH39_21220: ABC transporter ATP-binding protein [K01996]
QNH39_21305: ABC transporter ATP-binding protein [K01996]
QNH39_27465: ABC transporter ATP-binding protein [K01996]
QNH39_14165: AMP-binding protein [K01897; EC 6.2.1.3]
QNH39_20090: AMP-binding protein [K01897; EC 6.2.1.3]
QNH39_07610: fatty acid--CoA ligase family protein [K01897; EC 6.2.1.3]
QNH39_08440: long-chain fatty acid--CoA ligase [K01897; EC 6.2.1.3]
QNH39_24700: Crp/Fnr family transcriptional regulator [K10914]
QNH39_24825: Crp/Fnr family transcriptional regulator [K10914]
QNH39_27390: Crp/Fnr family transcriptional regulator [K10914]
ribD (QNH39_01370): bifunctional diaminohydroxyphosphoribosylaminopyrimidine deaminase/5-amino-6-(5-phosphoribosylamino)uracil reductase RibD [K11752; EC 3.5.4.26, 1.1.1.193]
QNH39_25575: DMT family transporter [K09936]
QNH39_10895: response regulator transcription factor [K14983]
QNH39_07995: peptide ABC transporter substrate-binding protein [K15580]
QNH39_22605: ABC transporter permease subunit [K15581]
QNH39_08000: ABC transporter permease [K15581]
QNH39_08005: ABC transporter permease [K15582]
QNH39_08010: ABC transporter ATP-binding protein [K15583]
QNH39_08015: ATP-binding cassette domain-containing protein [K10823]
QNH39_11995: ABC transporter substrate-binding protein [K02035]
QNH39_12025: ABC transporter substrate-binding protein [K02035]
QNH39_14685: ABC transporter substrate-binding protein [K02035]
QNH39_25950: ABC transporter substrate-binding protein [K02035]
QNH39_01450: ABC transporter substrate-binding protein [K02035]
QNH39_06075: ABC transporter substrate-binding protein [K02035]
QNH39_07965: ABC transporter substrate-binding protein [K02035]
QNH39_10680: ABC transporter permease subunit [K02033]
QNH39_11985: ABC transporter permease [K02033]
QNH39_25945: ABC transporter permease [K02033]
QNH39_01445: ABC transporter permease [K02033]
QNH39_06080: ABC transporter permease [K02033]
QNH39_07970: ABC transporter permease [K02033]
QNH39_06560: ABC transporter permease [K02033]
QNH39_11990: ABC transporter permease [K02034]
QNH39_14675: ABC transporter permease [K02034]
QNH39_22600: ABC transporter permease subunit [K02034]
QNH39_25940: ABC transporter permease [K02034]
QNH39_01440: ABC transporter permease [K02034]
QNH39_06085: ABC transporter permease [K02034]
QNH39_06565: ABC transporter permease [K02034]
QNH39_07975: ABC transporter permease [K02034]
QNH39_11975: ABC transporter ATP-binding protein [K02031]
QNH39_14670: ABC transporter ATP-binding protein [K02031]
QNH39_25965: ABC transporter ATP-binding protein [K02031]
QNH39_01430: ABC transporter ATP-binding protein [K02031]
QNH39_05885: ABC transporter ATP-binding protein [K02031]
QNH39_06090: ABC transporter ATP-binding protein [K02031]
QNH39_06545: ABC transporter ATP-binding protein [K02031]
QNH39_07955: ABC transporter ATP-binding protein [K02031]
QNH39_10855: ATP-binding cassette domain-containing protein [K02032]
QNH39_11980: dipeptide ABC transporter ATP-binding protein [K02032]
QNH39_14665: dipeptide ABC transporter ATP-binding protein [K02032]
QNH39_25960: dipeptide ABC transporter ATP-binding protein [K02032]
QNH39_01435: dipeptide ABC transporter ATP-binding protein [K02032]
QNH39_05890: dipeptide ABC transporter ATP-binding protein [K02032]
QNH39_06095: dipeptide ABC transporter ATP-binding protein [K02032]
QNH39_06550: dipeptide ABC transporter ATP-binding protein [K02032]
QNH39_07960: dipeptide ABC transporter ATP-binding protein [K02032]
lacD (QNH39_25760): tagatose-bisphosphate aldolase [K01635; EC 4.1.2.40]
yidC (QNH39_16505): membrane protein insertase YidC [K03217]
spoIIIJ (QNH39_27970): YidC family membrane integrase SpoIIIJ [K03217]
QNH39_07630: competence protein ComK [K02250]
secDF (QNH39_19640): protein translocase subunit SecDF [K12257]
secE (QNH39_00625): preprotein translocase subunit SecE [K03073]
secG (QNH39_22420): preprotein translocase subunit SecG [K03075]
secY (QNH39_00800): preprotein translocase subunit SecY [K03076]
yajC (QNH39_19665): preprotein translocase subunit YajC [K03210]
secA (QNH39_22855): preprotein translocase subunit SecA [K03070; EC 7.4.2.8]
ftsY (QNH39_09515): signal recognition particle-docking protein FtsY [K03110]
ffh (QNH39_09565): signal recognition particle protein [K03106; EC 3.6.5.4]
QNH39_22900: response regulator transcription factor [K07692]
QNH39_27115: response regulator [K02490]
QNH39_19730: sporulation initiation phosphotransferase B [K06375; EC 2.7.-.-]
spo0A (QNH39_18165): sporulation transcription factor Spo0A [K07699]
QNH39_06630: M4 family metallopeptidase [K08777; EC 3.4.24.-]
QNH39_06635: M4 family metallopeptidase [K08777; EC 3.4.24.-]
QNH39_21820: helix-turn-helix domain-containing protein [K20480]
